Organism: Todus mexicanus. Proteins placed by automatic annotation (unreviewed entries).

Sub-pathway: (S)-lactate from pyruvate
Step 1 of 1: L-lactate dehydrogenase (EC 1.1.1.27). Genes: Ldha (TODMEX_R02388, A0A851DJN8)
  (S)-lactate + NAD(+) = pyruvate + NADH + H(+) [RHEA:23444]

Pathway: pyruvate fermentation to lactate (fermentation) in Todus mexicanus.
